Hydrogen sulfide biosynthesis in Marinobacterium lutimaris

Class: Sulfur metabolism. Proteins placed by automatic annotation (unreviewed entries).

Sub-pathway: sulfite from sulfate
Step 1 of 3: sulfate adenylyltransferase (EC 2.7.7.4). Genes: cysD (SAMN05444390_1011766, A0A1H5YHQ1), cysN (SAMN05444390_1011767, A0A1H5YJ93), cysD (SAMN05444390_102344, A0A1H6B1V5)
  sulfate + ATP + H(+) = adenosine 5'-phosphosulfate + diphosphate [RHEA:18133]
Step 1 of 3: sulfate adenylyltransferase (EC 2.7.7.4); adenylyl-sulfate kinase (EC 2.7.1.25). Genes: cysN (SAMN05444390_102343, A0A1H6B1R3)
  sulfate + ATP + H(+) = adenosine 5'-phosphosulfate + diphosphate [RHEA:18133]
  adenosine 5'-phosphosulfate + ATP = 3'-phosphoadenylyl sulfate + ADP + H(+) [RHEA:24152]
